FoF1-type ATP synthase in Piscinibacter XHJ-5

Genome GCF_029855045.1 (Betaproteobacteria); 9 of 12 orthologous groups present.

- AtpA, FoF1-type ATP synthase, alpha subunit (COG0056; EC 7.1.2.2): P7V53_RS01360 (WP_280153684.1, 517 aa)
- AtpD, FoF1-type ATP synthase, beta subunit (COG0055; EC 7.1.2.2): P7V53_RS01370 (WP_280153686.1, 468 aa)
- AtpG, FoF1-type ATP synthase, gamma subunit (COG0224; EC 7.1.2.2): P7V53_RS01365 (WP_280153685.1, 292 aa)
- AtpH, FoF1-type ATP synthase, delta subunit (COG0712; EC 7.1.2.2): P7V53_RS01355 (WP_280153683.1, 178 aa)
- AtpC, FoF1-type ATP synthase, epsilon subunit (COG0355; EC 7.1.2.2): P7V53_RS01375 (WP_280153687.1, 138 aa)
- AtpB, FoF1-type ATP synthase, membrane subunit a (COG0356; EC 7.1.2.2): P7V53_RS01340 (WP_280153680.1, 293 aa)
- AtpF, FoF1-type ATP synthase, membrane subunit b or b' (COG0711; EC 7.1.2.2): P7V53_RS01350 (WP_280153682.1, 156 aa)
- AtpE, FoF1-type ATP synthase, membrane subunit c/Archaeal/vacuolar-type H+-ATPase, subunit K (COG0636; EC 7.1.2.2): P7V53_RS01345 (WP_280153681.1, 82 aa), P7V53_RS29990 (WP_280153131.1, 81 aa)
- AtpI, FoF1-type ATP synthase accessory protein AtpI (COG3312; EC 7.1.2.2): P7V53_RS01335 (WP_280153679.1, 170 aa)
Not found in this genome: AtpZ (COG5336), Atp1 (COG5756), AtpR (COG5757)
